# Amino sugar and nucleotide sugar metabolism - Stakelama saccharophila
KEGG pathway ssaa00520
Organism: Stakelama saccharophila (Prokaryotes > Bacteria > Alphaproteobacteria > Stakelama)
Derived from the reference map by orthology, which does not show that the pathway is active here.
Only part of this genome's gene assignments is listed here.
Class: Metabolism > Glycan biosynthesis and metabolism

UDP-MurNAc biosynthesis, Fru-6P => UDP-MurNAc (module M00995, complete in this genome)
Step 1: D-Fructose 6-phosphate => D-Glucosamine 6-phosphate. L-Glutamine + D-Fructose 6-phosphate <=> L-Glutamate + D-Glucosamine 6-phosphate (R00768, EC 2.6.1.16). Catalysed by glutamine---fructose-6-phosphate transaminase (isomerizing): glmS (RPR59_11275).
Step 2: D-Glucosamine 6-phosphate <=> alpha-D-Glucosamine 1-phosphate. alpha-D-Glucosamine 1-phosphate <=> D-Glucosamine 6-phosphate (R02060, EC 5.4.2.10). Catalysed by phosphoglucosamine mutase: glmM (RPR59_14305).
Step 3: alpha-D-Glucosamine 1-phosphate => N-Acetyl-alpha-D-glucosamine 1-phosphate. Acetyl-CoA + alpha-D-Glucosamine 1-phosphate <=> CoA + N-Acetyl-alpha-D-glucosamine 1-phosphate (R05332, EC 2.3.1.157). Catalysed by bifunctional UDP-N-acetylglucosamine pyrophosphorylase / glucosamine-1-phosphate N-acetyltransferase: glmU (RPR59_11280).
Step 4: N-Acetyl-alpha-D-glucosamine 1-phosphate => UDP-N-acetyl-alpha-D-glucosamine. UTP + N-Acetyl-alpha-D-glucosamine 1-phosphate <=> Diphosphate + UDP-N-acetyl-alpha-D-glucosamine (R00416, EC 2.7.7.23). Catalysed by bifunctional UDP-N-acetylglucosamine pyrophosphorylase / glucosamine-1-phosphate N-acetyltransferase: glmU.
Step 5: UDP-N-acetyl-alpha-D-glucosamine => UDP-N-acetyl-3-(1-carboxyvinyl)-D-glucosamine. Phosphoenolpyruvate + UDP-N-acetyl-alpha-D-glucosamine <=> UDP-N-acetyl-3-(1-carboxyvinyl)-D-glucosamine + Orthophosphate (R00660, EC 2.5.1.7). Catalysed by UDP-N-acetylglucosamine 1-carboxyvinyltransferase: murA (RPR59_03715).
Step 6: UDP-N-acetyl-3-(1-carboxyvinyl)-D-glucosamine => UDP-N-acetylmuramate. UDP-N-acetylmuramate + NAD+ <=> UDP-N-acetyl-3-(1-carboxyvinyl)-D-glucosamine + NADH + H+ (R03191, EC 1.3.1.98). Catalysed by UDP-N-acetylmuramate dehydrogenase: murB (RPR59_11700). Alternatively: UDP-N-acetylmuramate + NADP+ <=> UDP-N-acetyl-3-(1-carboxyvinyl)-D-glucosamine + NADPH + H+ (R03192, EC 1.3.1.98). Catalysed by UDP-N-acetylmuramate dehydrogenase: murB.

UDP-Glc biosynthesis, Glc => UDP-Glc (module M00549, partly present)
Step 1: alpha-D-Glucose => alpha-D-Glucose 6-phosphate. ATP + alpha-D-Glucose <=> ADP + alpha-D-Glucose 6-phosphate (R01786, EC 2.7.1.2). Catalysed by glucokinase: glk (RPR59_08145).
Step 2: alpha-D-Glucose 6-phosphate <=> D-Glucose 1-phosphate. Reaction R00959.
Step 3: D-Glucose 1-phosphate <=> UDP-glucose. UTP + D-Glucose 1-phosphate <=> Diphosphate + UDP-glucose (R00289, EC 2.7.7.9). Catalysed by UTP--glucose-1-phosphate uridylyltransferase: galU (RPR59_11160).

Further reactions
- UDP-glucose <=> UDP-alpha-D-galactose (R00291, EC 5.1.3.2). Catalysed by UDP-glucose 4-epimerase: galE (RPR59_04255).
- UDP-N-acetyl-alpha-D-glucosamine <=> UDP-N-acetyl-D-mannosamine (R00420, EC 5.1.3.14). Catalysed by UDP-N-acetylglucosamine 2-epimerase (non-hydrolysing): wecB (RPR59_11165).
- Chitobiose => N-Acetyl-D-glucosamine. Chitobiose + H2O <=> 2 N-Acetyl-D-glucosamine (R00022, EC 3.2.1.52). Catalysed by beta-N-acetylhexosaminidase: nagZ (RPR59_06565).
- alpha-D-Glucose 6-phosphate <=> beta-D-Fructose 6-phosphate (R02740, EC 5.3.1.9). Catalysed by glucose-6-phosphate isomerase: pgi (RPR59_14320).
- alpha-D-Glucose 6-phosphate <=> D-Fructose 6-phosphate (R13199, EC 5.3.1.9). Catalysed by glucose-6-phosphate isomerase: pgi.
- D-Glucose 1-phosphate => dTDP-glucose. dTTP + D-Glucose 1-phosphate <=> Diphosphate + dTDP-glucose (R02328, EC 2.7.7.24). Catalysed by glucose-1-phosphate thymidylyltransferase: rfbA (RPR59_11210).
- D-Fructose => D-Fructose 6-phosphate. ATP + D-Fructose <=> ADP + D-Fructose 6-phosphate (R00760, EC 2.7.1.4). Catalysed by fructokinase: RPR59_10570.

Modules complete in this genome
- UDP-GlcNAc biosynthesis, prokaryotes, Fru-6P => UDP-GlcNAc (M00909)
- UDP-MurNAc biosynthesis, Fru-6P => UDP-MurNAc (M00995)
